Organism: Elaeis guineensis
Source: MapMan bin assignment (PLAZA 5.0)

Genes assigned to this bin (2):
- p5.00_sc00029_p0028
- p5.00_sc00030_p0099

MapMan bin: Cellular respiration > oxidative phosphorylation > NADH dehydrogenase complex > module Q (electron output) > component NQO9/TYKY
Identifier: 2.4.1.2.4
Parent bin: Cellular respiration > oxidative phosphorylation > NADH dehydrogenase complex > module Q (electron output)
